oxalate degradation VI

Organism: Musa balbisiana
Source: MbalbisianaCyc enzyme list, placed on PMN pathways by enzyme name (computationally predicted pathway/genome database)

Reaction steps:
1. coenzyme A + oxalate + ATP => oxalyl-CoA + diphosphate + AMP (EC 6.2.1.8; OXALATE--COA-LIGASE-RXN)
   enzyme: oxalate--CoA ligase, encoded by ITC1587_BCHR2_G03461, ITC1587_BCHR9_G27299, ITC1587_BCHRUN_RANDOM_G35969
2. H+ + oxalyl-CoA => CO2 + formyl-CoA (EC 4.1.1.8; OXALYL-COA-DECARBOXYLASE-RXN)
   enzyme: oxalyl-CoA decarboxylase, encoded by ITC1587_BCHR1_G01832, ITC1587_BCHR9_G25118
3. H2O + formyl-CoA => H+ + formate + coenzyme A (EC 3.1.2.10; FORMYL-COA-HYDROLASE-RXN)
   no enzyme is linked to this step in the database
4. formate + NAD+ => CO2 + NADH (EC 1.17.1.9; 1.2.1.2-RXN)
   enzyme: formate dehydrogenase, encoded by ITC1587_BCHR3_G05265

Genes (6): ITC1587_BCHR2_G03461, ITC1587_BCHR9_G27299, ITC1587_BCHRUN_RANDOM_G35969, ITC1587_BCHR1_G01832, ITC1587_BCHR9_G25118, ITC1587_BCHR3_G05265

Identifier: PWY-7985
Pathway class: Oxalate Degradation
Evidence in the reference record: computational

Summary (from the reference record of this pathway):
Oxalate is the most oxidized two-carbon compound. It is made in high concentrations by some plants and fungi and can reach high micromolar concentrations in soil. Oxalate is toxic to mammals but is metabolized by many bacteria and plants by various pathways. In high concentrations, it causes death in humans and animals because of its corrosive effects, while smaller amounts can cause various pathological disorders, including hyperoxaluria, calcium oxalate stones, pyridoxine deficiency, and even renal failure. In oxalate-accumulating plants, calcium oxalate crystal accumulation occurs in specialized idioblast cells. The crystals are thought to deter herbivore feeding [PMID 16514014] and may also serve a role in regulating free calcium levels [PMID 15862089]. EC 6.2.1.8, oxalate—CoA ligase, the key enzyme in this pathway, was originally reported from extracts of seeds from peas [PMID 13705596, 16655888] and eventually also from lupin, pumpkin and wheat germ [PMID 4288975]. The AAE3 gene that encodes the enzyme in Arabidopsis thaliana was discovered many years later. Assays with several carboxylic and fatty acids yielded very low activity, indicating that the enzyme is highly specific for oxalate. Two mutant strains were shown to have three-fold higher levels of oxalate compared with the wild type and to have reduced and delayed germination, indicating that the enzyme is required in Arabidopsis for oxalate degradation [PMID 22447686]. Studies of the orthologous enzyme from yeast suggested that the enzyme catalyzes the first step in an oxalate degradation pathway. Since no other oxalate degrading enzymes such as EC 4.1.1.2, oxalate decarboxylase, or EC 1.2.3.4, oxalate oxidase, have been found in yeast, the AAE3-dependent pathway of oxalate degradation may be the sole pathway of degrading oxalate to CO2 in yeast [PMID 24291261].
